Glycine biosynthesis in Halobellus salinus

Class: Amino-acid biosynthesis. Proteins placed by automatic annotation (unreviewed entries).

Sub-pathway: glycine from L-serine
Step 1 of 1: glycine hydroxymethyltransferase (EC 2.1.2.1). Genes: glyA (GCM10008995_00680, A0A830EDE8)
  (6R)-5,10-methylene-5,6,7,8-tetrahydrofolate + glycine + H2O = (6S)-5,6,7,8-tetrahydrofolate + L-serine [RHEA:15481]
